Organism: Brassica oleracea var. oleracea
Source: Boleracea_oleraceaCyc enzyme list, placed on PMN pathways by enzyme name (computationally predicted pathway/genome database)

Steps:
1. L-leucine + 2-oxoglutarate <=> L-glutamate + 4-methyl-2-oxopentanoate (EC 2.6.1.6, 2.6.1.42)
   enzyme: leucine transaminase, encoded by Bo8g110790, Bo9g064230, Bo8g059080, Bo5g010550, Bo5g113720, Bo2g068320, Bo5g010540, Bo4g041300, Bo6g112150, Bo3g178300, Bo3g073430, Bo1g151730, Bo1g080200, Bo6g020930, Bo2g052610, Bo2g052600, Bo7g093540, Bo8g078930, Bo3g074470
2. 4-methyl-2-oxopentanoate + coenzyme A + NAD+ => isovaleryl-CoA + CO2 + NADH (EC 1.2.1.25)
   no enzyme is linked to this step in the database
3. isovaleryl-CoA + an oxidized electron-transfer flavoprotein + H+ => 3-methylcrotonyl-CoA + a reduced electron-transfer flavoprotein (EC 1.3.8.4)
   enzyme: isovaleryl-CoA dehydrogenase, encoded by Bo3g129870
4. 3-methylcrotonyl-CoA + hydrogen carbonate + ATP => 3-methylglutaconyl-CoA + ADP + phosphate + H+ (EC 6.4.1.4)
   enzyme: 3-methylcrotonyl-CoA carboxylase, encoded by Bo3g169220, Bo13658s010, Bo8g116120, Bo7g116580
5. H2O + 3-methylglutaconyl-CoA => (S)-3-hydroxy-3-methylglutaryl-CoA (EC 4.2.1.18)
   enzyme: methylglutaconyl-CoA hydratase, encoded by Bo8g045960
6. (S)-3-hydroxy-3-methylglutaryl-CoA => acetoacetate + acetyl-CoA (EC 4.1.3.4)
   enzyme: hydroxymethylglutaryl-CoA lyase, encoded by Bo4g076890, Bo2g006500, Bo3g041780

Genes (28): Bo8g110790, Bo9g064230, Bo8g059080, Bo5g010550, Bo5g113720, Bo2g068320, Bo5g010540, Bo4g041300, Bo6g112150, Bo3g178300, Bo3g073430, Bo1g151730, Bo1g080200, Bo6g020930, Bo2g052610, Bo2g052600, Bo7g093540, Bo8g078930, Bo3g074470, Bo3g129870, Bo3g169220, Bo13658s010, Bo8g116120, Bo7g116580, Bo8g045960, Bo4g076890, Bo2g006500, Bo3g041780

The pathway described above is: L-leucine degradation I

Identifier: LEU-DEG2-PWY
Pathway class: L-leucine Degradation
Evidence in the reference record: computational

Summary (from the reference record of this pathway):
In plants the branched-chain amino acids, leucine, isoleucine and valine, can be broken down. The end products of the catabolic pathways, acetyl-CoA, propionyl-CoA and acetoacetate, enter the TCA cycle to generate energy. The branched-chain amino acids promote their own degradations, but only during seed germination, senescence, or under sugar starvation. It suggests the degradation pathways provide alternative carbon sources for the plant during severe conditions. In addition, the branched-chain amino acids and their derived alpha-keto acids are cytotoxic. Thus the degradation pathways may be an important detoxification mechanism to prevent their build-up. Degradation of the three branched-chain amino acids shares the same enzymes for the initial steps. All the Arabidopsis enzymes for leucine degradation have been detected in mitochondria [PMID 14764908], suggesting a mitochondrial location of the pathway. A few later step enzymes for isoleucine and valine degradation were not detected in this organelle. Rather, they were found in peroxisomes. It is possible that the degradation of isoleucine and valine spans mitochondria and peroxisomes in Arabidopsis [PMID 14764908]. In some other plants including mung bean and sunflower, isolated peroxisomes can convert labeled branched-chain amino acids to propionyl- and acetyl-CoAs. It indicates peroxisomes could be the sole location of branched-chain amino acid degradation pathways in certain species [PMID 16666252, 16667190].
